Multi-process regulation > calcium-dependent signalling > CBL-CIPK calcium sensor and kinase complex > CBL-dependent protein kinase (CIPK)
Lupinus albus, MapMan bin assignment (PLAZA 5.0)

Identifier: 27.7.6.2
Parent bin: Multi-process regulation > calcium-dependent signalling > CBL-CIPK calcium sensor and kinase complex

Genes assigned to this bin (37):
- Lalb_Chr13g0298941
- Lalb_Chr12g0198641
- Lalb_Chr07g0190601
- Lalb_Chr04g0249521
- Lalb_Chr15g0086141
- Lalb_Chr18g0054611
- Lalb_Chr15g0086151
- Lalb_Chr10g0106001
- Lalb_Chr07g0186411
- Lalb_Chr07g0190681
- Lalb_Chr11g0073181
- Lalb_Chr12g0200581
- Lalb_Chr18g0054331
- Lalb_Chr00c36g0408781
- Lalb_Chr17g0347641
- Lalb_Chr17g0342951
- Lalb_Chr18g0054351
- Lalb_Chr08g0233001
- Lalb_Chr10g0100831
- Lalb_Chr03g0037611
- Lalb_Chr10g0103741
- Lalb_Chr01g0023671
- Lalb_Chr13g0301781
- Lalb_Chr11g0075191
- Lalb_Chr08g0233451
- Lalb_Chr02g0150001
- Lalb_Chr08g0244411
- Lalb_Chr20g0117511
- Lalb_Chr07g0179801
- Lalb_Chr19g0124071
- Lalb_Chr24g0392911
- Lalb_Chr04g0251811
- Lalb_Chr07g0181661
- Lalb_Chr13g0293991
- Lalb_Chr12g0205061
- Lalb_Chr08g0242641
- Lalb_Chr25g0278891
